A KEGG organism pathway
Organism: Rhizobium sophoriradicis CC511 (Prokaryotes > Bacteria > Alphaproteobacteria > Hyphomicrobiales)
Genes are placed on KEGG's reference pathway by orthology. The organism may not use every step.
Only part of this genome's gene assignments is listed here.

Reactions
  Bromoxynil => 3,5-Dibromo-4-hydroxybenzamide. Bromoxynil + H2O <=> 3,5-Dibromo-4-hydroxybenzamide (R07780, EC 4.2.1.84). Catalysed by nitrile hydratase subunit alpha: nthA (N2597_13040); nitrile hydratase subunit beta: nthB (N2597_13035).
  2-Fluorobenzoate => 2-Fluorocyclohexadiene-cis,cis-1,2-diol-1-carboxylate. 2-Fluorobenzoate + NADH + H+ + Oxygen <=> 2-Fluorocyclohexadiene-cis,cis-1,2-diol-1-carboxylate + NAD+ (R08100, EC 1.14.12.10). Catalysed by benzoate/toluate 1,2-dioxygenase subunit beta: benB (N2597_02945).
  2-Fluorobenzoate => 6-Fluorocyclohexadiene-cis,cis-1,2-diol-1-carboxylate. 2-Fluorobenzoate + NADH + H+ + Oxygen <=> 6-Fluorocyclohexadiene-cis,cis-1,2-diol-1-carboxylate + NAD+ (R08101, EC 1.14.12.10). Catalysed by benzoate/toluate 1,2-dioxygenase subunit beta: benB.
  3-Fluorocatechol => 2-Fluoro-cis,cis-muconate. 3-Fluorocatechol + Oxygen <=> 2-Fluoro-cis,cis-muconate (R08114, EC 1.13.11.1). Catalysed by catechol 1,2-dioxygenase: catA (N2597_02955).
  4-Fluorocatechol => 3-Fluoro-cis,cis-muconate. 4-Fluorocatechol + Oxygen <=> 3-Fluoro-cis,cis-muconate (R08115, EC 1.13.11.1). Catalysed by catechol 1,2-dioxygenase: catA.
  3-Fluorobenzoate => 3-Fluorocyclohexadiene-cis,cis-1,2-diol-1-carboxylate. 3-Fluorobenzoate + NADH + Oxygen + H+ <=> 3-Fluorocyclohexadiene-cis,cis-1,2-diol-1-carboxylate + NAD+ (R08108, EC 1.14.12.10). Catalysed by benzoate/toluate 1,2-dioxygenase subunit beta: benB.
  3-Fluorocyclohexadiene-cis,cis-1,2-diol-1-carboxylate => 3-Fluorocatechol. 3-Fluorocyclohexadiene-cis,cis-1,2-diol-1-carboxylate + NAD+ <=> 3-Fluorocatechol + NADH + CO2 + H+ (R08111, EC 1.3.1.25). Catalysed by dihydroxycyclohexadiene carboxylate dehydrogenase: benD (N2597_02935).
  3-Fluorobenzoate => 5-Fluorocyclohexadiene-cis,cis-1,2-diol-1-carboxylate. 3-Fluorobenzoate + NADH + H+ + Oxygen <=> 5-Fluorocyclohexadiene-cis,cis-1,2-diol-1-carboxylate + NAD+ (R08109, EC 1.14.12.10). Catalysed by benzoate/toluate 1,2-dioxygenase subunit beta: benB.
  5-Fluorocyclohexadiene-cis,cis-1,2-diol-1-carboxylate => 4-Fluorocatechol. 5-Fluorocyclohexadiene-cis,cis-1,2-diol-1-carboxylate + NAD+ <=> 4-Fluorocatechol + NADH + CO2 + H+ (R08112, EC 1.3.1.25). Catalysed by dihydroxycyclohexadiene carboxylate dehydrogenase: benD.
  4-Fluorobenzoate => 4-Fluorocyclohexadiene-cis,cis-1,2-diol-1-carboxylate. 4-Fluorobenzoate + NADH + H+ + Oxygen <=> 4-Fluorocyclohexadiene-cis,cis-1,2-diol-1-carboxylate + NAD+ (R08110, EC 1.14.12.10). Catalysed by benzoate/toluate 1,2-dioxygenase subunit beta: benB.
  4-Fluorocyclohexadiene-cis,cis-1,2-diol-1-carboxylate => 4-Fluorocatechol. 4-Fluorocyclohexadiene-cis,cis-1,2-diol-1-carboxylate + NAD+ <=> 4-Fluorocatechol + NADH + CO2 + H+ (R08113, EC 1.3.1.25). Catalysed by dihydroxycyclohexadiene carboxylate dehydrogenase: benD.

This pathway is Fluorobenzoate degradation - Rhizobium sophoriradicis CC511.
KEGG pathway rsop00364
Class: Metabolism > Xenobiotics biodegradation and metabolism
